Fatty acid biosynthesis in unclassified Succinatimonas (metagenomic species pangenome msp_1526)
Subsystem of Gut microbiome atlas model msp_1526, a genome-scale metabolic model of unclassified Succinatimonas (metagenomic species pangenome msp_1526). It holds 23 reactions.
The model file names no subsystems; reactions are grouped by the subsystem or pathway that their identifiers have in BiGG, VMH, KEGG or MetaCyc, so a group may be only a fragment of its pathway.

reaction | equation | compartment | EC | gene rule | PMID
Acetyl-CoA:carbon-dioxide ligase (ADP-forming) | ATP + Acetyl-CoA + H2CO3 <=> ADP + Phosphate + H+ + Malonyl-CoA | cytosol | 6.4.1.2 | - | -
Butyryl-[acyl-carrier protein]:malonyl-CoA | NADH + H+ + But-2-enoyl-[acyl-carrier protein] => NAD + Butyryl-ACP | cytosol | 1.3.1.9, 2.3.1.86 | - | -
butyryl-[acyl-carrier protein]:malonyl-[acyl-carrier-protein] | H+ + Butyryl-ACP + Malonyl-acyl-carrierprotein- => CO2 + 3-Oxohexanoyl-[acp] + ACP | cytosol | 2.3.1.41, 2.3.1.85, 2.3.1.86, 2.3.1.179, 2.3.1.180 | - | -
(3R)-3-Hydroxyhexanoyl-[acyl-carrier-protein]:NADP+ oxidoreductase | NADPH + H+ + 3-Oxohexanoyl-[acp] => NADP + D-3-Hydroxyhexanoyl-[acp] | cytosol | 1.1.1.100, 2.3.1.85, 2.3.1.86 | - | -
Tetradecanoyl-[acyl-carrier protein]:malonyl-CoA | NADH + H+ + (2E)-Tetradecenoyl-[acp] => NAD + Myristoyl-ACP | cytosol | 1.3.1.9, 2.3.1.86 | - | -
Tetradecanoyl-[acyl-carrier protein]:malonyl-[acyl-carrier-protein] | H+ + Myristoyl-ACP + Malonyl-acyl-carrierprotein- => CO2 + 3-oxohexadecanoyl-acp + ACP | cytosol | 2.3.1.41, 2.3.1.85, 2.3.1.86, 2.3.1.179, 2.3.1.180 | - | -
(3R)-3-Hydroxypalmitoyl-[acyl-carrier-protein]:NADP+ oxidoreductase | NADPH + H+ + 3-oxohexadecanoyl-acp => NADP + R-3-hydroxypalmitoyl-acyl-carrierprotein- | cytosol | 1.1.1.100, 2.3.1.85, 2.3.1.86 | - | -
Dodecanoyl-[acyl-carrier protein]:malonyl-CoA | NADH + H+ + (2E)-Dodecenoyl-[acp] => NAD + Dodecanoyl-ACP | cytosol | 1.3.1.9, 2.3.1.86 | - | -
dodecanoyl-[acyl-carrier-protein]:malonyl-[acyl-carrier-protein] | H+ + Dodecanoyl-ACP + Malonyl-acyl-carrierprotein- => CO2 + 3-oxotetradecanoyl-acp + ACP | cytosol | 2.3.1.41, 2.3.1.85, 2.3.1.86, 2.3.1.179, 2.3.1.180 | - | -
(3R)-3-Hydroxytetradecanoyl-[acyl-carrier-protein]:NADP+ | NADPH + H+ + 3-oxotetradecanoyl-acp => NADP + HMA | cytosol | 1.1.1.100, 2.3.1.85, 2.3.1.86 | - | -
Octanoyl-[acyl-carrier protein]:malonyl-CoA | NADH + H+ + (2E)-Octenoyl-[acp] => NAD + Octanoyl-ACP | cytosol | 1.3.1.9, 2.3.1.86 | - | -
Octanoyl-[acyl-carrier protein]:malonyl-[acyl-carrier-protein] | H+ + Octanoyl-ACP + Malonyl-acyl-carrierprotein- => CO2 + 3-oxodecanoyl-acp + ACP | cytosol | 2.3.1.41, 2.3.1.85, 2.3.1.86, 2.3.1.179, 2.3.1.180 | - | -
(3R)-3-Hydroxydecanoyl-[acyl-carrier-protein]:NADP+ oxidoreductase | NADPH + H+ + 3-oxodecanoyl-acp => NADP + (R)-3-Hydroxydecanoyl-[acyl-carrier protein] | cytosol | 1.1.1.100, 2.3.1.85, 2.3.1.86 | - | -
Hexanoyl-[acyl-carrier protein]:malonyl-CoA | NADH + H+ + (2E)-Hexenoyl-[acp] => NAD + Hexanoyl-ACP | cytosol | 1.3.1.9, 2.3.1.86 | - | -
hexanoyl-[acyl-carrier protein]:malonyl-[acyl-carrier-protein] | H+ + Hexanoyl-ACP + Malonyl-acyl-carrierprotein- => CO2 + 3-oxooctanoyl-acp + ACP | cytosol | 2.3.1.41, 2.3.1.85, 2.3.1.86, 2.3.1.179, 2.3.1.180 | - | -
(3R)-3-Hydroxyoctanoyl-[acyl-carrier-protein]:NADP+ oxidoreductase | NADPH + H+ + 3-oxooctanoyl-acp => NADP + (R)-3-Hydroxyoctanoyl-[acyl-carrier protein] | cytosol | 1.1.1.100, 2.3.1.85, 2.3.1.86 | - | -
Decanoyl-[acyl-carrier protein]:malonyl-CoA | NADH + H+ + (2E)-Decenoyl-[acp] => NAD + Decanoyl-ACP | cytosol | 1.3.1.9, 2.3.1.86 | - | -
Decanoyl-[acyl-carrier protein]:malonyl-[acyl-carrier-protein] | H+ + Decanoyl-ACP + Malonyl-acyl-carrierprotein- => CO2 + 3-oxododecanoyl-acp + ACP | cytosol | 2.3.1.41, 2.3.1.85, 2.3.1.86, 2.3.1.179, 2.3.1.180 | - | -
(3R)-3-Hydroxydodecanoyl-[acyl-carrier-protein]:NADP+ oxidoreductase | NADPH + H+ + 3-oxododecanoyl-acp => NADP + D-3-Hydroxydodecanoyl-[acp] | cytosol | 1.1.1.100, 2.3.1.85, 2.3.1.86 | - | -
Hexadecanoyl-[acyl-carrier protein]:malonyl-CoA | NADH + H+ + (2E)-Hexadecenoyl-[acp] => NAD + hexadecanoyl-acp | cytosol | 1.3.1.9, 2.3.1.86 | - | -
(3R)-3-Hydroxybutanoyl-[acyl-carrier protein]:NADP+ oxidoreductase | NADP + (R)-3-Hydroxybutanoyl-[acyl-carrier protein] <=> NADPH + H+ + Acetoacetyl-ACP | cytosol | 1.1.1.100, 2.3.1.85, 2.3.1.86 | - | -
Acyl-[acyl-carrier-protein]:malonyl-[acyl-carrier-protein] | H+ + Malonyl-acyl-carrierprotein- + Acetyl-ACP => CO2 + Acetoacetyl-ACP + ACP | cytosol | 2.3.1.41, 2.3.1.85, 2.3.1.86, 2.3.1.179, 2.3.1.180 | - | -
3oxoacyl-acp reductase (c18:0) | NADPH + H+ + 3-Oxostearoyl-[acp] => NADP + 3-Hydroxystearoyl-[acp] | cytosol | 1.1.1.100 | - | -